A KEGG organism pathway
Organism: Mumia qirimensis (Prokaryotes > Bacteria > Actinomycetota > Mumia)
The steps and any description are KEGG's general ones. This genome's genes are matched to them by orthology.
Only part of this genome's gene assignments is listed here.

[Reaction sequence 1 (genes listed for only part of it)]
(1) L-Valine <=> 3-Methyl-2-oxobutanoic acid. Reaction R01214.
(2) 3-Methyl-2-oxobutanoic acid => 2-Dehydropantoate. 5,10-Methylenetetrahydrofolate + 3-Methyl-2-oxobutanoic acid + H2O <=> Tetrahydrofolate + 2-Dehydropantoate (R01226, EC 2.1.2.11). Catalysed by 3-methyl-2-oxobutanoate hydroxymethyltransferase: panB (AB3M34_08640).
(3) 2-Dehydropantoate <=> (R)-Pantoate. Reaction R02472.
(4) New starting compound: L-Aspartate => beta-Alanine. L-Aspartate <=> beta-Alanine + CO2 (R00489, EC 4.1.1.11). Catalysed by aspartate 1-decarboxylase: panD (AB3M34_19565).
(5) (R)-Pantoate + beta-Alanine => Pantothenate. ATP + (R)-Pantoate + beta-Alanine <=> AMP + Diphosphate + Pantothenate (R02473, EC 6.3.2.1). Catalysed by pantoate--beta-alanine ligase: panC (AB3M34_19570).

[Reaction sequence 2 (genes listed for only part of it)]
(1) Pantothenate => D-4'-Phosphopantothenate. ATP + Pantothenate <=> ADP + D-4'-Phosphopantothenate (R03018, EC 2.7.1.33). Catalysed by type I pantothenate kinase: coaA (AB3M34_18390).
(2) D-4'-Phosphopantothenate => (R)-4'-Phosphopantothenoyl-L-cysteine. Reaction R04230 or R04231.
(3) (R)-4'-Phosphopantothenoyl-L-cysteine => Pantetheine 4'-phosphate. Reaction R03269.
(4) Pantetheine 4'-phosphate <=> Dephospho-CoA. ATP + Pantetheine 4'-phosphate <=> Diphosphate + Dephospho-CoA (R03035, EC 2.7.7.3). Catalysed by pantetheine-phosphate adenylyltransferase: coaD (AB3M34_08430).
(5) Dephospho-CoA => CoA. ATP + Dephospho-CoA <=> ADP + CoA (R00130, EC 2.7.1.24). Catalysed by dephospho-CoA kinase: coaE (AB3M34_09505).

[Further reactions]
  3-Aminopropanal => beta-Alanine. 3-Aminopropanal + NAD+ + H2O <=> beta-Alanine + NADH + H+ (R00904, EC 1.2.1.3). Catalysed by aldehyde dehydrogenase (NAD+): AB3M34_17885.
  Pyruvate => (S)-2-Acetolactate. (S)-2-Acetolactate + CO2 <=> 2 Pyruvate (R00226, EC 2.2.1.6). Catalysed by acetolactate synthase I/III small subunit: ilvN (AB3M34_14715).
  (S)-2-Acetolactate => (R)-2,3-Dihydroxy-3-methylbutanoate. (R)-2,3-Dihydroxy-3-methylbutanoate + NADP+ <=> (S)-2-Acetolactate + NADPH + H+ (R04439, EC 1.1.1.86). Catalysed by ketol-acid reductoisomerase: ilvC (AB3M34_14710).
  (R)-2,3-Dihydroxy-3-methylbutanoate => 3-Methyl-2-oxobutanoic acid. (R)-2,3-Dihydroxy-3-methylbutanoate <=> 3-Methyl-2-oxobutanoic acid + H2O (R04441, EC 4.2.1.9). Catalysed by dihydroxy-acid dehydratase: ilvD (AB3M34_14725).
  Pantetheine => Pantetheine 4'-phosphate. ATP + Pantetheine <=> ADP + Pantetheine 4'-phosphate (R02971, EC 2.7.1.33). Catalysed by type I pantothenate kinase: coaA.
  N-((R)-Pantothenoyl)-L-cysteine => (R)-4'-Phosphopantothenoyl-L-cysteine. ATP + N-((R)-Pantothenoyl)-L-cysteine <=> ADP + (R)-4'-Phosphopantothenoyl-L-cysteine (R04391, EC 2.7.1.33). Catalysed by type I pantothenate kinase: coaA.

Name of this pathway: Pantothenate and CoA biosynthesis - Mumia qirimensis
KEGG pathway mqr00770
Class: Metabolism > Metabolism of cofactors and vitamins

[Modules complete in this genome]
  Valine/isoleucine biosynthesis, pyruvate => valine / 2-oxobutanoate => isoleucine (M00019)
  Pantothenate biosynthesis, valine/L-aspartate => pantothenate (M00119)
  Coenzyme A biosynthesis, pantothenate => CoA (M00120)
